# felbamate pharmacokinetics pathway

Organism: Rattus rattus
Source: Rat Genome Database Pathway Ontology annotations
Evidence codes: ISO sequence orthology

The pathway of processing - absorption, distribution, metabolism or elimination - of felbamate. Genetic variations can result in changes in the availability of the drug.

Genes annotated directly (1):
- LOC116890905 (cytochrome P450 2E1): ISO from SMPDB

Identifier: PW:0002390
Parent terms: is a felbamate drug pathway
